Organism: Zymoseptoria tritici ST99CH_3D7. Proteins placed by automatic annotation (unreviewed entries).

Sub-pathway: acetoacetate and fumarate from L-phenylalanine
Step 6 of 6: fumarylacetoacetase (EC 3.7.1.2). Genes: ZT3D7_G2066 (A0A1X7RHM5), ZT3D7_G6530 (A0A1X7RWP3)
  4-fumarylacetoacetate + H2O = acetoacetate + fumarate + H(+) [RHEA:10244]

Not placed at a step:
Other members. Genes: ZT3D7_G2065 (A0A1X7RHL4), ZT3D7_G6105 (A0A1X7RU40)

Pathway: L-phenylalanine degradation (amino-acid degradation) in Zymoseptoria tritici ST99CH_3D7.
